RNA processing > RNA surveillance > mRNA deadenylation-dependent decay > mRNA decapping complex > hydrolase component DCP2
Carpinus fangiana, MapMan bin assignment (PLAZA 5.0)

Identifier: 16.4.2.2.2
Parent bin: RNA processing > RNA surveillance > mRNA deadenylation-dependent decay > mRNA decapping complex

Genes assigned to this bin (2):
- Cfa021515
- Cfa023847
